EMBL GEMs Mycoplasma leonicaptivi ATCC 49890: Cell Envelope Biosynthesis
Organism: Mycoplasma leonicaptivi ATCC 49890
14 reactions.
The model file names no subsystems; reactions are grouped by the subsystem or pathway that their identifiers have in BiGG, VMH, KEGG or MetaCyc, so a group may be only a fragment of its pathway.

reaction | equation | compartment | EC | gene rule | PMID
AACPS3: Acyl-[acyl-carrier-protein] synthetase  (n-C16:0) | Acyl carrier protein + ATP + Hexadecanoate (n-C16:0) -> AMP + Palmitoyl-ACP (n-C16:0ACP) + Diphosphate | cytosol | 6.2.1.20 | - | -
AACPS5: Acyl-[acyl-carrier-protein] synthetase  (n-C18:1) | Acyl carrier protein + ATP + Octadecenoate (n-C18:1) -> AMP + Cis-octadec-11-enoyl-[acyl-carrier protein] (n-C18:1) + Diphosphate | cytosol | - | - | -
AACPS6: Acyl-[acyl-carrier-protein] synthetase  (n-C18:0) | Acyl carrier protein + ATP + Octadecanoate (n-C18:0) -> AMP + Octadecanoyl-ACP (n-C18:0ACP) + Diphosphate | cytosol | 6.2.1.20 | - | -
AACPS7: Acyl-[acyl-carrier-protein] synthetase  (n-C12:0) | Acyl carrier protein + ATP + Dodecanoate (n-C12:0) -> AMP + Dodecanoyl-ACP (n-C12:0ACP) + Diphosphate | cytosol | 6.2.1. | - | -
FACOAE140: Fatty-acid-CoA thioesterase (tetradecanoate) | H2O + Tetradecanoyl-CoA (n-C14:0CoA) -> CoA + H+ + Tetradecanoate (n-C14:0) | cytosol | 3.1.2.2 | - | -
AACPS1: Acyl-[acyl-carrier-protein] synthetase (n-C14:0) | Acyl carrier protein + ATP + Tetradecanoate (n-C14:0) -> AMP + Myristoyl-ACP (n-C14:0ACP) + Diphosphate | cytosol | 6.2.1.20 | - | -
FACOAL141t2pp: Fatty-acid-CoA ligase (tetradecenoate transport via vectoral Co-A coupling) | ATP [cytosol] + CoA [cytosol] + H+ [periplasm] + Tetradecenoate (n-C14:1) [periplasm] -> AMP [cytosol] + H+ [cytosol] + Diphosphate [cytosol] + Tetradecenoyl-CoA (n-C14:1CoA) [cytosol] | several | - | - | -
FACOAE141: Fatty-acid-CoA thioesterase (tetradecenoate) | H2O + Tetradecenoyl-CoA (n-C14:1CoA) -> CoA + H+ + Tetradecenoate (n-C14:1) | cytosol | - | - | -
AACPS2: Acyl-[acyl-carrier-protein] synthetase  (n-C14:1) | Acyl carrier protein + ATP + Tetradecenoate (n-C14:1) -> AMP + Diphosphate + Cis-tetradec-7-enoyl-[acyl-carrier protein] (n-C14:1) | cytosol | 6.2.1.20 | - | -
FACOAL161t2pp: Fatty-acid-CoA ligase (hexadecenoate transport via vectoral Co-A coupling) | ATP [cytosol] + CoA [cytosol] + H+ [periplasm] + Hexadecenoate (n-C16:1) [periplasm] -> AMP [cytosol] + H+ [cytosol] + Hexadecenoyl-CoA (n-C16:1CoA) [cytosol] + Diphosphate [cytosol] | several | - | - | -
FACOAE161: Fatty-acid-CoA thioesterase (hexadecenoate) | H2O + Hexadecenoyl-CoA (n-C16:1CoA) -> CoA + H+ + Hexadecenoate (n-C16:1) | cytosol | - | - | -
AACPS4: Acyl-[acyl-carrier-protein] synthetase  (n-C16:1) | Acyl carrier protein + ATP + Hexadecenoate (n-C16:1) -> AMP + Cis-hexadec-9-enoyl-[acyl-carrier protein] (n-C16:1) + Diphosphate | cytosol | - | - | -
UAAGMDt: PBP substrate translocator | Undecaprenyl-diphospho-N-acetylmuramoyl-(N-acetylglucosamine)-L-ala-D-glu-meso-2,6-diaminopimeloyl-D-ala-D-ala [cytosol] <-> Undecaprenyl-diphospho-N-acetylmuramoyl-(N-acetylglucosamine)-L-ala-D-glu-meso-2,6-diaminopimeloyl-D-ala-D-ala [extracellular space] | several | - | - | -
UAGDP: UDP-N-acetylglucosamine diphosphorylase | N-Acetyl-D-glucosamine 1-phosphate + H+ + UTP -> Diphosphate + UDP-N-acetyl-D-glucosamine | cytosol | 2.7.7.23 | - | -